Organism: Candidatus Accumulibacter phosphatis. Proteins placed by automatic annotation (unreviewed entries).

Sub-pathway: AMP from IMP
Step 1 of 2: adenylosuccinate synthase (EC 6.3.4.4). Genes: purA (ACCUM_3081, A0A5S4EPT6), purA (ACCUM_2399, A0A5S4ERD5)
  IMP + L-aspartate + GTP = N(6)-(1,2-dicarboxyethyl)-AMP + GDP + phosphate + 2 H(+) [RHEA:15753]
Step 2 of 2: adenylosuccinate lyase (EC 4.3.2.2). Genes: ACCUM_2940 (A0A5S4EQ75)
  (2S)-2-[5-amino-1-(5-phospho-beta-D-ribosyl)imidazole-4-carboxamido]succinate = 5-amino-1-(5-phospho-beta-D-ribosyl)imidazole-4-carboxamide + fumarate [RHEA:23920]
  N(6)-(1,2-dicarboxyethyl)-AMP = fumarate + AMP [RHEA:16853]

Pathway: AMP biosynthesis via de novo pathway (purine metabolism) in Candidatus Accumulibacter phosphatis.
